Alpha-ribazole biosynthesis in Colwellia ponticola

Class: Nucleoside biosynthesis. Proteins placed by automatic annotation (unreviewed entries).

Sub-pathway: alpha-ribazole from 5,6-dimethylbenzimidazole
Step 1 of 2: nicotinate-nucleotide--dimethylbenzimidazole phosphoribosyltransferase (EC 2.4.2.21). Genes: cobT (FCS21_03465, A0A8H2PMN4)
  5,6-dimethylbenzimidazole + nicotinate beta-D-ribonucleotide = alpha-ribazole 5'-phosphate + nicotinate + H(+) [RHEA:11196]
